Organism: Nocardia veterana. Proteins placed by automatic annotation (unreviewed entries).

Other members. Genes: HGA07_08155 (A0A7X6RH06)

Pathway: cell wall polysaccharide biosynthesis (cell wall biogenesis) in Nocardia veterana.
